DNA replication in Variovorax guangxiensis

Class: Genetic information processing. Proteins placed by automatic annotation (unreviewed entries).

Member: ribonucleoside-diphosphate reductase (EC 1.17.4.1). Genes: EAH82_07420 (A0A502DW67), EAH82_07415 (A0A502DWB6), GGD71_000293 (A0A840FA26), GGD71_000294 (A0A840FK28)
  a 2'-deoxyribonucleoside 5'-diphosphate + [thioredoxin]-disulfide + H2O = a ribonucleoside 5'-diphosphate + [thioredoxin]-dithiol [RHEA:23252]
